Organism: Mus musculus (translated from human by orthology)

Regulation collected from pathway and interaction resources:
1. Foxp3 (Forkhead box protein P3) regulates transcription of [this gene product] [HTRIdb; PMID 20554955]
2. Binding partners, no direction known: Naa35 [HINT, IntAct; PMID 19398576, 33961781, 36638802]

Target: Naa30
Identifier: E9QMB7